Guanine degradation in Halomonas heilongjiangensis

Class: Purine metabolism. Proteins placed by automatic annotation (unreviewed entries).

Sub-pathway: xanthine from guanine
Step 1 of 1: guanine deaminase (EC 3.5.4.3). Genes: guaD (C1H66_09115, A0A2N7TNT2)
  guanine + H2O + H(+) = xanthine + NH4(+) [RHEA:14665]
